L-phenylalanine biosynthesis in Corynebacterium pollutisoli

Class: Amino-acid biosynthesis. Proteins placed by automatic annotation (unreviewed entries).

Sub-pathway: phenylpyruvate from prephenate
Step 1 of 1: prephenate dehydratase (EC 4.2.1.51). Genes: pheA (SAMN06295981_1050, A0A1X7IZS5)
  prephenate + H(+) = 3-phenylpyruvate + CO2 + H2O [RHEA:21648]
